Organism: Brassica oleracea
Source: MapMan bin assignment (PLAZA 5.0)

Genes assigned to this bin (1):
- BolC5t32377H

MapMan bin: Protein biosynthesis > ribosome biogenesis > large ribosomal subunit (LSU) > LSU processome > 60S ribosomal subunit cytoplasmic maturation > maturation factor (Sdo1)
Identifier: 17.1.2.2.3.5
Parent bin: Protein biosynthesis > ribosome biogenesis > large ribosomal subunit (LSU) > LSU processome > 60S ribosomal subunit cytoplasmic maturation
